Organism: Paenibacillus sambharensis. Proteins placed by automatic annotation (unreviewed entries).

Other members. Genes: DNH61_16335 (A0A2W1LTL9)

Pathway: Fe-Mo cofactor biosynthesis (cofactor biosynthesis) in Paenibacillus sambharensis.
